Protoporphyrin-IX biosynthesis in Ensifer oleiphilus

Class: Porphyrin-containing compound metabolism. Proteins placed by automatic annotation (unreviewed entries).

Sub-pathway: 5-aminolevulinate from glycine
Step 1 of 1: 5-aminolevulinate synthase (EC 2.3.1.37). Genes: hemA (HT585_16290, A0A7Y6Q7F6), hemA (HT585_19240, A0A7Y6UPV6)
  succinyl-CoA + glycine + H(+) = 5-aminolevulinate + CO2 + CoA [RHEA:12921]

Sub-pathway: coproporphyrinogen-III from 5-aminolevulinate
Step 1 of 4: porphobilinogen synthase (EC 4.2.1.24). Genes: hemB (HT585_06025, A0A7Y6Q3K9)
  2 5-aminolevulinate = porphobilinogen + 2 H2O + H(+) [RHEA:24064]
Step 2 of 4: hydroxymethylbilane synthase (EC 2.5.1.61). Genes: hemC (HT585_18790, A0A7Y6UPT2)
  4 porphobilinogen + H2O = hydroxymethylbilane + 4 NH4(+) [RHEA:13185]
Step 4 of 4: uroporphyrinogen decarboxylase (EC 4.1.1.37). Genes: hemE (HT585_17740, A0A7Y6Q820)
  uroporphyrinogen III + 4 H(+) = coproporphyrinogen III + 4 CO2 [RHEA:19865]

Sub-pathway: protoporphyrinogen-IX from coproporphyrinogen-III (AdoMet route)
Step 1 of 1: coproporphyrinogen dehydrogenase (EC 1.3.98.3). Genes: hemN (HT585_08295, A0A7Y6ULY8), hemN (HT585_16505, A0A7Y6UNS8)
  coproporphyrinogen III + 2 S-adenosyl-L-methionine = protoporphyrinogen IX + 2 5'-deoxyadenosine + 2 L-methionine + 2 CO2 [RHEA:15425]

Sub-pathway: protoporphyrinogen-IX from coproporphyrinogen-III (O2 route)
Step 1 of 1: coproporphyrinogen oxidase (EC 1.3.3.3). Genes: hemF (HT585_07480, A0A7Y6UML2)
  coproporphyrinogen III + O2 + 2 H(+) = protoporphyrinogen IX + 2 CO2 + 2 H2O [RHEA:18257]

Sub-pathway: protoporphyrin-IX from protoporphyrinogen-IX
Step 1 of 1. Genes: hemJ (HT585_17745, A0A7Y6Q824), HT585_30070 (A0A7Y6QCJ2)
  protoporphyrinogen IX + 3 A = protoporphyrin IX + 3 AH2 [RHEA:62000]
